evm.TU.supercontig_25.81 targets
Carica papaya, PlantRegMap

Method: promoter motif matches that lie in conserved elements or pass the FunTFBS conservation filter

Targets with a functional binding site (FunTFBS) (17):
evm.TU.supercontig_104.32, evm.TU.supercontig_115.49, evm.TU.supercontig_12.132, evm.TU.supercontig_131.21, evm.TU.supercontig_184.28, evm.TU.supercontig_2.389, evm.TU.supercontig_217.13, evm.TU.supercontig_244.7, evm.TU.supercontig_33.23, evm.TU.supercontig_38.72, evm.TU.supercontig_41.50, evm.TU.supercontig_44.9, evm.TU.supercontig_66.123, evm.TU.supercontig_69.6, evm.TU.supercontig_7.225, evm.TU.supercontig_75.43, evm.TU.supercontig_9.286

Targets with a motif in a conserved element (110):
evm.TU.supercontig_0.62, evm.TU.supercontig_1.186, evm.TU.supercontig_10.79, evm.TU.supercontig_103.86, evm.TU.supercontig_11.131, evm.TU.supercontig_112.40, evm.TU.supercontig_12.255, evm.TU.supercontig_122.18, evm.TU.supercontig_128.55, evm.TU.supercontig_13.165, evm.TU.supercontig_13.175, evm.TU.supercontig_130.26, evm.TU.supercontig_136.42, evm.TU.supercontig_136.70, evm.TU.supercontig_137.9, evm.TU.supercontig_139.9, evm.TU.supercontig_14.174, evm.TU.supercontig_140.21, evm.TU.supercontig_142.42, evm.TU.supercontig_144.6, evm.TU.supercontig_1469.1, evm.TU.supercontig_151.31, evm.TU.supercontig_151.46, evm.TU.supercontig_152.54, evm.TU.supercontig_160.10,
evm.TU.supercontig_1620.1, evm.TU.supercontig_17.15, evm.TU.supercontig_175.17, evm.TU.supercontig_18.230, evm.TU.supercontig_1815.2, evm.TU.supercontig_182.1, evm.TU.supercontig_19.202, evm.TU.supercontig_19.97, evm.TU.supercontig_192.24, evm.TU.supercontig_198.19, evm.TU.supercontig_200.8, evm.TU.supercontig_22.60, evm.TU.supercontig_23.151, evm.TU.supercontig_23.26, evm.TU.supercontig_2335.1, evm.TU.supercontig_239.6, evm.TU.supercontig_25.101, evm.TU.supercontig_25.147, evm.TU.supercontig_26.155, evm.TU.supercontig_26.206, evm.TU.supercontig_26.237, evm.TU.supercontig_263.1, evm.TU.supercontig_263.2, evm.TU.supercontig_3.248, evm.TU.supercontig_3.275,
evm.TU.supercontig_33.120, evm.TU.supercontig_33.123, evm.TU.supercontig_33.184, evm.TU.supercontig_33.29, evm.TU.supercontig_33.43, evm.TU.supercontig_36.142, evm.TU.supercontig_37.176, evm.TU.supercontig_370.10, evm.TU.supercontig_4.223, evm.TU.supercontig_43.126, evm.TU.supercontig_43.51, evm.TU.supercontig_43.57, evm.TU.supercontig_441.5, evm.TU.supercontig_46.130, evm.TU.supercontig_46.65, evm.TU.supercontig_46.82, evm.TU.supercontig_47.62, evm.TU.supercontig_48.165, evm.TU.supercontig_51.50, evm.TU.supercontig_51.65, evm.TU.supercontig_52.143, evm.TU.supercontig_53.74, evm.TU.supercontig_55.75, evm.TU.supercontig_58.36, evm.TU.supercontig_589.2,
evm.TU.supercontig_59.67, evm.TU.supercontig_599.1, evm.TU.supercontig_6.340, evm.TU.supercontig_6.38, evm.TU.supercontig_6.90, evm.TU.supercontig_634.1, evm.TU.supercontig_64.23, evm.TU.supercontig_64.37, evm.TU.supercontig_64.63, evm.TU.supercontig_65.97, evm.TU.supercontig_661.2, evm.TU.supercontig_672.2, evm.TU.supercontig_7.86, evm.TU.supercontig_73.28, evm.TU.supercontig_74.47, evm.TU.supercontig_74.54, evm.TU.supercontig_77.64, evm.TU.supercontig_77.92, evm.TU.supercontig_798.2, evm.TU.supercontig_8.100, evm.TU.supercontig_8.174, evm.TU.supercontig_8.302, evm.TU.supercontig_836.3, evm.TU.supercontig_85.26, evm.TU.supercontig_861.1,
evm.TU.supercontig_87.76, evm.TU.supercontig_88.60, evm.TU.supercontig_88.64, evm.TU.supercontig_9.149, evm.TU.supercontig_9.197, evm.TU.supercontig_9.198, evm.TU.supercontig_9.66, evm.TU.supercontig_91.4, evm.TU.supercontig_929.3, evm.TU.supercontig_97.12
